Organism: Beta vulgaris
Source: MapMan bin assignment (PLAZA 5.0)

Genes assigned to this bin (4):
EL10Ac1g01597, EL10Ac4g07749, EL10Ac4g10262, EL10Ac4g10278

MapMan bin: Protein biosynthesis > ribosome biogenesis > small ribosomal subunit (SSU) > SSU processome > pre-40S ribosomal subunit nuclear export > export factor (Dim2)
Identifier: 17.1.3.2.2.2
Parent bin: Protein biosynthesis > ribosome biogenesis > small ribosomal subunit (SSU) > SSU processome > pre-40S ribosomal subunit nuclear export
